One subsystem of 419474.10 (emmamglass/ProbioticsAndWomensHealth), a genome-scale metabolic model of Brucella haematophila: 10 reactions and 28 genes.
The model file names no subsystems; reactions are grouped by the subsystem or pathway that their identifiers have in BiGG, VMH, KEGG or MetaCyc, so a group may be only a fragment of its pathway.
The model names genes by KEGG entries, such as mhad:B586_16720. These are probably homologs, not this organism's own genes.

reaction | equation | compartment | EC | gene rule | PMID
Hydrogen selenide:NADP+ oxidoreductase | Selenite + 3 NADPH + 4 H+ ⇌ 3 H2O + 3 NADP + Selenide | cytosol | 1.8.1.-, 1.8.1.9 | mhad:B586_16720 or goc:CXX93_12795 or oan:Oant_1664 or mkn:MKAN_27165 or mter:4434518_02166 or ipo:Ilyop_2474 or bov:BOV_0993 | -
Selenide,Water Dikinase | H2O + ATP + Selenide ⇌ Selenophosphate + Phosphate + AMP + H+ | cytosol | 2.7.9.3 | bmed:GYM46_14115 or oan:Oant_2860 | -
Selenocysteine synthase | L-Seryl-tRNA(Sec) + Selenophosphate ⇌ L-Selenocysteinyl-tRNA(Sec) + Phosphate + 2 H+ | cytosol | 2.9.1.1 | oan:Oant_2867 | -
methaneselenol:NADP+ oxidoreductase | Methylselenic acid + 2 NADPH + 3 H+ ⇌ Methaneselenol + 2 H2O + 2 NADP | cytosol | 1.8.1.9 | mhad:B586_16720 or goc:CXX93_12795 or oan:Oant_1664 or mkn:MKAN_27165 or mter:4434518_02166 or ipo:Ilyop_2474 or bov:BOV_0993 | -
Se-methyl-L-selenocysteine methaneselenol-lyase (deaminating; pyruvate-forming) | Se-Methylselenocysteine + H2O ⇌ NH3 + Pyruvate + Methaneselenol | cytosol | 4.4.1.16 | oan:Oant_4374 | -
Selenocystathionine L-homocysteine-lyase (deaminating) | Selenocystathionine + H2O ⇌ NH3 + Pyruvate + Selenohomocysteine | cytosol | 4.4.1.8 | fno:Fnod_0217 or oan:Oant_2559 | -
5-methyltetrahydropteroyltri-L-glutamate:L-selenohomocysteine Se-methyltransferase | 5-Methyltetrahydropteroyltri-L-glutamate + Selenohomocysteine ⇌ Tetrahydropteroyltri-L-glutamate + Selenomethionine | cytosol | 2.1.1.13, 2.1.1.14 | glo:Glov_2133 or oan:Oant_0197 or och:CES85_5296 or daa:AKL17_2636 | -
Selenomethionine methanethiol-lyase (deaminating) | Selenomethionine + H2O ⇌ Methaneselenol + NH3 + 2-Oxobutyrate | cytosol | 4.4.1.1, 4.4.1.11 | oan:Oant_4374 or brj:BKD03_11955 | -
ATP:selenate adenylyltransferase | Selenate + ATP ⇌ PPi + Adenylylselenate | cytosol | 2.7.7.4 | brk:CWS35_01960 or och:CES85_0212 or lug:FPZ22_04235 or gak:X907_0578 or sno:Snov_3279 or ops:A8A54_00705 or anc:GBB76_10480 or mtea:DK419_27425 or aos:AXE84_09025 | -
O-phosphorylhomoserine phosphate-lyase (adding selenocysteine) | O-Phosphorylhomoserine + Selenocysteine ⇌ Phosphate + Selenocystathionine | cytosol | 2.5.1.48 | ret:RHE_PE00244 | -

Subsystem: Selenocompound metabolism